One subsystem of Oribacterium_sp._NK2B42_[OrispNK2B42_FD]-draft (thh32/MiMiC2), a genome-scale metabolic model of Oribacterium sp. NK2B42: 12 reactions and 4 genes.

- 2-Phospho-D-glycerate <=> H2O + Phosphoenolpyruvate in the cytosol. 2-phospho-D-glycerate hydro-lyase (phosphoenolpyruvate-forming) (EC 4.2.1.11), encoded by scaffold00007_118965_120221. KEGG R00658; MetaNetX MNXR97932.
- H+ + ADP + Phosphoenolpyruvate => ATP + Pyruvate in the cytosol. ATP:pyruvate 2-O-phosphotransferase (EC 2.7.1.40), encoded by scaffold00005_58180_59544. KEGG R00200; MetaNetX MNXR103371.
- H2O + ATP + Pyruvate => Phosphate + 3 H+ + AMP + Phosphoenolpyruvate in the cytosol. ATP:pyruvate,water phosphotransferase (EC 2.7.9.2), encoded by scaffold00015_27944_25311. KEGG R00199; MetaNetX MNXR103140.
- H+ + Phosphoenolpyruvate + GDP => Pyruvate + GTP in the cytosol. GTP:pyruvate 2-O-phosphotransferase (EC 2.7.1.40), encoded by scaffold00005_58180_59544. KEGG R00430; MetaNetX MNXR100460.
- H+ + Phosphoenolpyruvate + CDP => Pyruvate + CTP in the cytosol. CTP:pyruvate 2-O-phosphotransferase (EC 2.7.1.40), encoded by scaffold00005_58180_59544. KEGG R00572; MetaNetX MNXR103373.
- H+ + Phosphoenolpyruvate + UDP => Pyruvate + UTP in the cytosol. UTP:pyruvate 2-O-phosphotransferase (EC 2.7.1.40), encoded by scaffold00005_58180_59544. KEGG R00659; MetaNetX MNXR103372.
- H+ + Phosphoenolpyruvate + IDP => Pyruvate + ITP in the cytosol. ITP:pyruvate 2-O-phosphotransferase (EC 2.7.1.40), encoded by scaffold00005_58180_59544. KEGG R00724; MetaNetX MNXR103374.
- H+ + Phosphoenolpyruvate + dADP => Pyruvate + dATP in the cytosol. dATP:pyruvate 2-O-phosphotransferase (EC 2.7.1.40), encoded by scaffold00005_58180_59544. KEGG R01138; MetaNetX MNXR97145.
- H+ + Phosphoenolpyruvate + dGDP => Pyruvate + dGTP in the cytosol. dGTP:pyruvate 2-O-phosphotransferase (EC 2.7.1.40), encoded by scaffold00005_58180_59544. KEGG R01858; MetaNetX MNXR95613.
- H+ + Phosphoenolpyruvate + NDP => Pyruvate + NTP in the cytosol. NTP:pyruvate O2-phosphotransferase (EC 2.7.1.40), encoded by scaffold00005_58180_59544. KEGG R02320; MetaNetX MNXR107441.
- 2-Phospho-D-glycerate <=> 3-Phosphoglycerate in the cytosol. 2-Phospho-D-glycerate 2,3-phosphomutase (EC 5.4.2.12), encoded by scaffold00042_4792_6324. KEGG R01518; MetaNetX MNXR102547.
- 3-Phospho-D-erythronate <=> H2O + Phosphoenol-4-deoxy-3-tetrulosonate in the cytosol. 3-Phospho-D-erythronate hydro-lyase (EC 4.2.1.11), encoded by scaffold00007_118965_120221. KEGG R04206; MetaNetX MNXR108733.

Genes: scaffold00015_27944_25311, scaffold00005_58180_59544, scaffold00007_118965_120221, scaffold00042_4792_6324

Subsystem: glycolysis V (Pyrococcus)